IMP biosynthesis via salvage pathway in Epidermidibacterium keratini

Class: Purine metabolism. Proteins placed by automatic annotation (unreviewed entries).

Sub-pathway: IMP from hypoxanthine
Step 1 of 1: hypoxanthine phosphoribosyltransferase (EC 2.4.2.8). Genes: hpt (EK0264_12340, A0A7L4YPK8)
  GMP + diphosphate = guanine + 5-phospho-alpha-D-ribose 1-diphosphate [RHEA:25424]
  IMP + diphosphate = hypoxanthine + 5-phospho-alpha-D-ribose 1-diphosphate [RHEA:17973]
